A KEGG organism pathway
Organism: Spermophilus citellus (European ground squirrel)
The steps and any description are KEGG's general ones. This genome's genes are matched to them by orthology.
Only part of this genome's gene assignments is listed here.

[Reactions]
(25R)-3-Oxocholest-4-en-26-oyl-CoA <=> (25S)-3-Oxocholest-4-en-26-oyl-CoA (R13462, EC 5.1.99.4). Catalysed by alpha-methylacyl-CoA racemase: AMACR (308651631).

The pathway described above: Steroid degradation - Spermophilus citellus (European ground squirrel)
KEGG pathway scil00984
Class: Metabolism > Xenobiotics biodegradation and metabolism
